Pathway: Propanoate metabolism - Bombilactobacillus folatiphilus
KEGG pathway bfp00640
Organism: Bombilactobacillus folatiphilus (Prokaryotes > Bacteria > Bacilli > Bombilactobacillus)
Projected from a reference pathway through KEGG orthologs, so not all of it need apply to this organism.
Only part of this genome's gene assignments is listed here.
Class: Metabolism > Carbohydrate metabolism

Reactions
  Propanoyl phosphate <=> Propanoyl-CoA. Propanoyl-CoA + Orthophosphate <=> Propanoyl phosphate + CoA (R00921, EC 2.3.1.8). Catalysed by phosphate acetyltransferase: pta (MOO45_05470).
  Enzyme N6-(dihydrolipoyl)lysine => Enzyme N6-(lipoyl)lysine. Enzyme N6-(dihydrolipoyl)lysine + NAD+ <=> Enzyme N6-(lipoyl)lysine + NADH + H+ (R07618, EC 1.8.1.4). Catalysed by dihydrolipoyl dehydrogenase: lpdA (MOO45_03555).
  Propanoate <=> Propanoyl phosphate. ATP + Propanoate <=> ADP + Propanoyl phosphate (R01353, EC 2.7.2.1). Catalysed by acetate kinase: MOO45_00095, MOO45_02275.
  Acetyl-CoA => Malonyl-CoA. ATP + Acetyl-CoA + HCO3- <=> ADP + Orthophosphate + Malonyl-CoA (R00742, EC 6.4.1.2). Catalysed by acetyl-CoA carboxylase, biotin carboxylase subunit: MOO45_07650; acetyl-CoA carboxylase carboxyl transferase subunit alpha: MOO45_07640; acetyl-CoA carboxylase carboxyl transferase subunit beta: MOO45_07645; acetyl-CoA carboxylase biotin carboxyl carrier protein: MOO45_07660.
  2-Hydroxybutanoic acid <=> 2-Oxobutanoate. 2-Hydroxybutanoic acid + NAD+ <=> 2-Oxobutanoate + NADH + H+ (R01000, EC 1.1.1.27). Catalysed by L-lactate dehydrogenase: MOO45_01155, MOO45_03660.
  (S)-Lactaldehyde <=> Methylglyoxal. (S)-Lactaldehyde + NADP+ <=> Methylglyoxal + NADPH + H+ (R02260, EC 1.1.1.283). Catalysed by methylglyoxal/glyoxal reductase: MOO45_06705.
